Pyrimidine degradation in Candidatus Peregrinibacteria bacterium

Genome GCA_016699145.1 (Other_Bacteria); 1 of 7 orthologous groups present.

- NfnB, Malonic semialdehyde reductase (COG0778; EC 1.1.1.298): IPG41_05045 (QQR54530.1, 208 aa)
  3-hydroxypropanoate + NADP(+) = 3-oxopropanoate + NADPH + H(+)
Not found in this genome: SsuD (COG2141), PncA (COG1335), RidA (COG0251), YdfG (COG4221), RutF (COG1853), UraA (COG2233)
